Riboflavin biosynthesis in Nocardiopsis mwathae

Class: Cofactor biosynthesis. Proteins placed by automatic annotation (unreviewed entries).

Sub-pathway: 2-hydroxy-3-oxobutyl phosphate from D-ribulose 5-phosphate
Step 1 of 1: 3,4-dihydroxy-2-butanone-4-phosphate synthase (EC 4.1.99.12); GTP cyclohydrolase II (EC 3.5.4.25). Genes: ribBA (HNR23_002543, A0A7W9YHZ0)
  D-ribulose 5-phosphate = (2S)-2-hydroxy-3-oxobutyl phosphate + formate + H(+) [RHEA:18457]
  GTP + 4 H2O = 2,5-diamino-6-hydroxy-4-(5-phosphoribosylamino)-pyrimidine + formate + 2 phosphate + 3 H(+) [RHEA:23704]

Sub-pathway: 5-amino-6-(D-ribitylamino)uracil from GTP
Step 1 of 4: GTP cyclohydrolase II (EC 3.5.4.25). Genes: ribA (HNR23_004095, A0A7X0D772)
  GTP + 4 H2O = 2,5-diamino-6-hydroxy-4-(5-phosphoribosylamino)-pyrimidine + formate + 2 phosphate + 3 H(+) [RHEA:23704]

Sub-pathway: riboflavin from 2-hydroxy-3-oxobutyl phosphate and 5-amino-6-(D-ribitylamino)uracil
Step 1 of 2: 6,7-dimethyl-8-ribityllumazine synthase (EC 2.5.1.78). Genes: ribH (HNR23_002542, A0A7W9YHZ2)
  (2S)-2-hydroxy-3-oxobutyl phosphate + 5-amino-6-(D-ribitylamino)uracil = 6,7-dimethyl-8-(1-D-ribityl)lumazine + phosphate + 2 H2O + H(+) [RHEA:26152]
